23S rRNA modification in Lichenicola cladoniae PAMC 26569

Genome GCF_013201075.1 (Alphaproteobacteria); 6 of 12 orthologous groups present.

- RlmE, 23S rRNA U2552 (ribose-2'-O)-methylase RlmE/FtsJ (COG0293; EC 2.1.1.166): HN018_RS09520 (WP_171834071.1, 279 aa)
  uridine(2552) in 23S rRNA + S-adenosyl-L-methionine = 2'-O-methyluridine(2552) in 23S rRNA + S-adenosyl-L-homocysteine + H(+)
- RlmH, 23S rRNA pseudoU1915 N3-methylase RlmH (COG1576; EC 2.1.1.177): HN018_RS16470 (WP_171833053.1, 151 aa)
  pseudouridine(1915) in 23S rRNA + S-adenosyl-L-methionine = N(3)-methylpseudouridine(1915) in 23S rRNA + S-adenosyl-L-homocysteine + H(+)
- RlmJ, 23S rRNA A2030 N6-methylase RlmJ (COG2961; EC 2.1.1.266): HN018_RS12340 (WP_171835674.1, 279 aa)
  adenosine(2030) in 23S rRNA + S-adenosyl-L-methionine = N(6)-methyladenosine(2030) in 23S rRNA + S-adenosyl-L-homocysteine + H(+)
- RlmM, 23S rRNA C2498 (ribose-2'-O)-methylase RlmM (COG2933; EC 2.1.1.186): HN018_RS13865 (WP_171836707.1, 321 aa)
  cytidine(2498) in 23S rRNA + S-adenosyl-L-methionine = 2'-O-methylcytidine(2498) in 23S rRNA + S-adenosyl-L-homocysteine + H(+)
- RlmN, 23S rRNA A2503 and tRNA A37 adenine C2-methylase RlmN (COG0820; EC 2.1.1.192): HN018_RS17610 (WP_171835226.1, 400 aa)
  (1) adenosine(2503) in 23S rRNA + 2 reduced [2Fe-2S]-[ferredoxin] + 2 S-adenosyl-L-methionine = 2-methyladenosine(2503) in 23S rRNA + 5'-deoxyadenosine + L-methionine + 2 oxidized [2Fe-2S]-[ferredoxin] + S-adenosyl-L-homocysteine. (2) adenosine(37) in tRNA + 2 reduced [2Fe-2S]-[ferredoxin] + 2 S-adenosyl-L-methionine = 2-methyladenosine(37) in tRNA + 5'-deoxyadenosine + L-methionine + 2 oxidized [2Fe-2S]-[ferredoxin] + S-adenosyl-L-homocysteine
- RluA, 23S rRNA- or tRNA-specific pseudouridine synthase RluA (COG0564; EC 5.4.99.28;EC 5.4.99.29): HN018_RS10560 (WP_171837268.1, 337 aa), HN018_RS12725 (WP_239479299.1, 307 aa), HN018_RS20900 (WP_239479353.1, 217 aa)
  uridine(32) in tRNA = pseudouridine(32) in tRNA; uridine(746) in 23S rRNA = pseudouridine(746) in 23S rRNA
Not found in this genome: RlmF (COG3129), RlmK (COG1092), RlmL (COG0116), RlhA (COG0826), MrnC (COG1939), YhaM (COG3481)
